One subsystem of EMBL GEMs Methyloligella halotolerans VKM B 2706, a genome-scale metabolic model of Methyloligella halotolerans VKM B 2706: 29 reactions and 26 genes.
The model file names no subsystems; reactions are grouped by the subsystem or pathway that their identifiers have in BiGG, VMH, KEGG or MetaCyc, so a group may be only a fragment of its pathway.

- Calcium [cytosol] + H+ [periplasm] -> H+ [cytosol] + Calcium [periplasm]. Calcium (Ca+2) transport out via proton antiport (periplasm), encoded by WP_069094211.1.
- H+ [cytosol] + 2 Chloride [periplasm] -> 2 Chloride [cytosol] + H+ [periplasm]. Chloride transport out via proton antiport (2:1) (periplasm), encoded by WP_083226517.1.
- Cu2+ [periplasm] -> Cu2+ [cytosol]. Copper transport in via permease (no H+), no gene assigned.
- ATP [cytosol] + H2O [cytosol] + Fe3+ [periplasm] -> ADP [cytosol] + Fe3+ [cytosol] + H+ [cytosol] + Phosphate [cytosol]. Iron (III) transport via ABC system (periplasm to cytoplasm) (EC 3.6.3.30), encoded by WP_069094286.1 and WP_069095313.1 and WP_069095314.1.
- Enterochelin [periplasm] + H+ [periplasm] -> H+ [cytosol] + Enterochelin [extracellular space]. Enterochelin transport (secretion periplasm), encoded by WP_083226387.1.
- Potassium [cytosol] + H+ [periplasm] -> H+ [cytosol] + Potassium [periplasm]. Potassium transport out via proton antiport (periplasm), encoded by WP_069094211.1 or WP_069094950.1 or WP_069095727.1 or WP_069096259.1.
- Magnesium [periplasm] -> Magnesium [cytosol]. Magnesium (+2) transport in via diffusion, encoded by WP_069094948.1.
- ATP [cytosol] + H2O [cytosol] + Molybdate [periplasm] -> ADP [cytosol] + H+ [cytosol] + Molybdate [cytosol] + Phosphate [cytosol]. Molybdate transport via ABC system (periplasm) (EC 3.6.3.29), encoded by WP_069093890.1 and WP_069095614.1 and WP_069095615.1.
- Sodium [cytosol] + 2 H+ [periplasm] -> 2 H+ [cytosol] + Sodium [periplasm]. Sodium proton antiporter (H:NA is 2) (periplasm), encoded by WP_069094335.1.
- Sodium [cytosol] + H+ [periplasm] -> H+ [cytosol] + Sodium [periplasm]. Sodium transport out via proton antiport (cytoplasm to periplasm), encoded by WP_069094211.1 or WP_069095511.1 or WP_069095727.1.
- Ammonium [periplasm] <-> Ammonium [cytosol]. Ammonia reversible transport (periplasm), encoded by WP_069094523.1 (can also be spontaneous).
- H+ [periplasm] + Nitrite [periplasm] <-> H+ [cytosol] + Nitrite [cytosol]. Nitrite transport in via proton symport, reversible (periplasm), encoded by WP_069095432.1.
- ATP [cytosol] + H2O [cytosol] + Salmochelin-S4-Fe-III [periplasm] -> ADP [cytosol] + H+ [cytosol] + Phosphate [cytosol] + Salmochelin-S4-Fe-III [cytosol]. Salmochelin S4 Fe III transport via ABC system periplasm, no gene assigned.
- FADH2 + 2 Salmochelin-S4-Fe-III -> FAD + 2 Fe2+ + 2 H+ + 2 Salmochelin-S4 in the cytosol. Salmochelin S4 Fe III reduction Fe III unloading, no gene assigned.
- Fe2+ [cytosol] + H+ [periplasm] -> H+ [cytosol] + Fe2+ [periplasm]. Iron (Fe+2) transport out via proton antiport (periplasm), encoded by WP_069094744.1.
- ATP [cytosol] + H2O [cytosol] + Fe2+ [periplasm] -> ADP [cytosol] + Fe2+ [cytosol] + H+ [cytosol] + Phosphate [cytosol]. Iron (II) transport via ABC system (periplasm), encoded by WP_083226430.1.
- H+ [periplasm] + Salmochelin-S4 [periplasm] -> H+ [cytosol] + Salmochelin-S4 [extracellular space]. Salmochelin S4 transport secretion periplasm, no gene assigned.
- H+ [periplasm] + Sulfate [periplasm] -> H+ [cytosol] + Sulfate [cytosol]. Sulfate transport in via proton symport (periplasm to cytoplasm), encoded by WP_083226327.1.
- ATP [cytosol] + H2O [cytosol] + Sulfate [periplasm] -> ADP [cytosol] + H+ [cytosol] + Phosphate [cytosol] + Sulfate [cytosol]. Sulfate transport via ABC system (periplasm) (EC 3.6.3.25), encoded by WP_069093890.1 and WP_069095614.1 and WP_069095615.1.
- Cadmium [cytosol] + H+ [periplasm] -> H+ [cytosol] + Cadmium [periplasm]. Cadmium (Cd+2) transport out via proton antiport (periplasm), encoded by WP_069094100.1 or WP_069094744.1 or WP_083226822.1.
- Cadmium [periplasm] -> Cadmium [cytosol]. Cadmium (+2) transport in via permease (no H+), no gene assigned.
- Co2+ [cytosol] + H+ [periplasm] -> H+ [cytosol] + Co2+ [periplasm]. Cobalt (Co+2) transport out via proton antiport (periplasm), encoded by WP_069094100.1 or WP_069094744.1 or WP_083226822.1.
- Co2+ [periplasm] -> Co2+ [cytosol]. Cobalt transport in via permease (no H+), encoded by WP_069094948.1.
- Mn2+ [cytosol] + H+ [periplasm] -> H+ [cytosol] + Mn2+ [periplasm]. Manganese (Mn+2) transport out via proton antiport (periplasm), encoded by WP_069094100.1 or WP_069094744.1 or WP_083226822.1.
- ATP [cytosol] + H2O [cytosol] + Mn2+ [periplasm] -> ADP [cytosol] + H+ [cytosol] + Mn2+ [cytosol] + Phosphate [cytosol]. Manganese Mn2 transport via ABC system periplasm (EC 3.6.3.35), encoded by WP_069094796.1 and WP_069094797.1 and WP_069094798.1 and WP_083226582.1.
- Nickel [cytosol] + H+ [periplasm] -> H+ [cytosol] + Nickel [periplasm]. Nickle (Ni+2) transport out via proton antiport (periplasm), encoded by WP_069094100.1 or WP_069094744.1 or WP_083226822.1.
- Nickel [periplasm] -> Nickel [cytosol]. Nickel (+2) transport in via permease (no H+), encoded by WP_069094948.1.
- Zinc [cytosol] + H+ [periplasm] -> H+ [cytosol] + Zinc [periplasm]. Zinc (Zn+2) transport out via proton antiport (periplasm), encoded by WP_069094100.1 or WP_069094744.1 or WP_083226822.1.
- Zinc [periplasm] -> Zinc [cytosol]. Zinc transport in via permease (no H+), no gene assigned.

Genes: WP_069094211.1, WP_069094100.1, WP_069094744.1, WP_083226822.1, WP_083226517.1, WP_069094948.1, WP_083226430.1, WP_069094286.1, WP_069095313.1, WP_069095314.1, WP_083226387.1, WP_069094950.1, WP_069095727.1, WP_069096259.1, WP_069094796.1, WP_069094797.1, WP_069094798.1, WP_083226582.1, WP_069093890.1, WP_069095614.1, WP_069095615.1, WP_069094335.1, WP_069095511.1, WP_069094523.1, WP_069095432.1, WP_083226327.1

Subsystem: Inorganic Ion Transport and Metabolism